Gut microbiome atlas model msp_1947: Pentose and glucuronate interconversions
Organism: unclassified Lactobacillus (metagenomic species pangenome msp_1947)
10 reactions.
The model file names no subsystems; reactions are grouped by the subsystem or pathway that their identifiers have in BiGG, VMH, KEGG or MetaCyc, so a group may be only a fragment of its pathway.

1. UTP:alpha-D-glucose-1-phosphate uridylyltransferase, EC 2.7.7.9
   UTP + Glucose-1-phosphate ⇌ PPi + UDP-glucose  (cytosol)

2. 2-Dehydro-3-deoxy-D-gluconate:NAD+ 5-oxidoreductase, EC 1.1.1.125, 1.1.1.127
   NADH + H+ + 2,5-Diketo-3-deoxy-D-gluconate → NAD + 2-keto-3-deoxygluconate  (cytosol)

3. ATP:D-xylulose 5-phosphotransferase, EC 2.7.1.17
   ATP + D-Lyxulose → ADP + D-Xylulose5-phosphate  (cytosol)

4. L-Arabitol:NAD+ 1-oxidoreductase, EC 1.1.1.21
   NADH + H+ + L-Arabinose → NAD + L-Lyxitol  (cytosol)

5. L-Arabitol:NADP+ 1-oxidoreductase, EC 1.1.1.21
   NADPH + H+ + L-Arabinose → NADP + L-Lyxitol  (cytosol)

6. L-Arabinose ketol-isomerase, EC 5.3.1.4
   L-Arabinose ⇌ L-Ribulose  (cytosol)

7. ATP:L-rhamnulose 1-phosphotransferase, EC 2.7.1.5
   ATP + L-Lyxulose ⇌ ADP + L-Xylulose 1-phosphate  (cytosol)

8. L-Xylulose 1-phosphate lactaldehyde-lyase, EC 4.1.2.19
   L-Xylulose 1-phosphate → Glycerone-phosphate + Glycolaldehyde  (cytosol)

9. D-arabinitol:NADP+ oxidoreductase, EC 1.1.1.287
   NADPH + H+ + D-Lyxulose → NADP + D-Lyxitol  (cytosol)

10. D-arabinitol:NADP+ oxidoreductase, EC 1.1.1.287
   NADP + D-Lyxitol ⇌ NADPH + H+ + D-Ribulose  (cytosol)